AGORA2 Bacteroides sp D2: Vitamin B12 metabolism
Organism: Bacteroides sp D2
27 reactions and 20 genes.

reaction | equation | compartment | EC | gene rule | PMID
Cobinamide adenyltransferase | ATP + Cobinamide + H+ <-> Adenosyl cobinamide + triphosphate(5-) | cytosol | 2.5.1.17 | 556259.3.peg.3838 or 556259.3.peg.5098 | -
Adenosyl cobinamide kinase | Adenosyl cobinamide + ATP -> Adenosyl cobinamide phosphate + ADP + H+ | cytosol | 2.7.1.156 | 556259.3.peg.3831 | -
Adenosyl cobinamide phosphate guanyltransferase | Adenosyl cobinamide phosphate + GTP + H+ -> Adenosine-GDP-cobinamide + Diphosphate | cytosol | 2.7.1.156 | 556259.3.3831_35.peg | -
Adenosylcobalamin 5-phosphate synthase | Adenosine-GDP-cobinamide + N1-(alpha-D-ribosyl)-5,6-dimethylbenzimidazole -> Adenosylcobalamin + GMP + H+ | cytosol | 3.1.3.73 | 556259.3.3833_37.peg | -
cob(I)alamin adenosyltransferase | ATP + Cob(I)alamin + H+ <-> Adenosylcobalamin + triphosphate(5-) | cytosol | 2.5.1.17 | 556259.3.peg.3838 or 556259.3.peg.5098 | -
Adenosyl cobinamide kinase (GTP) | Adenosyl cobinamide + GTP -> Adenosyl cobinamide phosphate + GDP + H+ | cytosol | 2.7.1.156 | 556259.3.peg.3831 | -
precorrin-3B C17-methyltransferase | S-Adenosyl-L-methionine + cobalt-precorrin 3 -> S-Adenosyl-L-homocysteine + cobalt-precorrin 4 | cytosol | 2.1.1.131 | 556259.3.3841_8_25.peg or 556259.3.3846_7.peg | -
precorrin-5 C1-methyltransferase | S-Adenosyl-L-methionine + cobalt-precorrin 5 + H2O -> Acetaldehyde + S-Adenosyl-L-homocysteine + cobalt-precorrin 6 + H+ | cytosol | 2.1.1.- | 556259.3.peg.3847 | -
precorrin-6A reductase | cobalt-precorrin 6 + H+ + NADPH -> cobalt-dihydro-precorrin 6 + NADP+ | cytosol | 1.3.1.54 | 556259.3.3847_16_14.peg | -
precorrin-6Y C5,15-methyltransferase (decarboxylating) | 2 S-Adenosyl-L-methionine + cobalt-dihydro-precorrin 6 -> 2 S-Adenosyl-L-homocysteine + CO2 + cobalt-precorrin 8 + H+ | cytosol | 2.1.1.132 | 556259.3.3840_22_18.peg | -
precorrin-8X methylmutase | cobalt-precorrin 8 <-> Cobyrinate | cytosol | 5.4.1.2 | 556259.3.3841_8_25.peg | -
Cob(II)yrinate a,c-diamide synthase (glutamine-hydrolysing) | 2 ATP + Cobyrinate + 2 L-glutamine + H2O -> 2 ADP + Cob(II)yrinate a,c diamide + 2 L-glutamate + H+ + Diphosphate | cytosol | 6.3.1.- | 556259.3.3839_28.peg | -
cob(II)yrinic acid a,c-diamide reductase | 2 Cob(II)yrinate a,c diamide + NADH -> 2 Cob(I)yrinate a,c diamide + H+ + NAD+ | cytosol | 1.16.8.1 | 556259.3.peg.3839 | -
cob(I)yrinic acid a,c-diamide adenosyltransferase | ATP + Cob(I)yrinate a,c diamide + H+ -> Adenosyl cobyrinate diamide + triphosphate(5-) | cytosol | 2.5.1.17 | 556259.3.3838_31.peg or 556259.3.5098_31.peg | -
adenosylcobyric acid synthase (glutamine-hydrolysing) | Adenosyl cobyrinate diamide + 4 ATP + 4 L-glutamine + 4 H2O -> adenosyl-cobyric acid + 4 ADP + 4 L-glutamate + 4 H+ + 4 phosphate | cytosol | 6.3.5.10 | 556259.3.3834.peg | -
adenosylcobinamide-phosphate synthase | adenosyl-cobyric acid + D-1-Aminopropan-2-ol O-phosphate + ATP -> Adenosyl cobinamide phosphate + ADP + H+ + phosphate | cytosol | 6.3.1.10 | 556259.3.3835_33.peg | -
Precorrin-5 C1-methyltransferase, step 2 | S-Adenosyl-L-methionine + Cobalt-precorrin-5b -> S-Adenosyl-L-homocysteine + cobalt-precorrin 6 | cytosol | - | 556259.3.3847_16_14.peg | -
precorrin-3B C17-methyltransferase | S-Adenosyl-L-methionine + Precorrin 3B -> S-Adenosyl-L-homocysteine + 3 H+ + Precorrin 4 | cytosol | 2.1.1.131 | 556259.3.3841_8_25.peg or 556259.3.3846_7.peg | -
precorrin-4 C11-methyltransferase | S-Adenosyl-L-methionine + Precorrin 4 -> S-Adenosyl-L-homocysteine + H+ + Precorrin 5 | cytosol | 2.1.1.133 | 556259.3.3846_7.peg | -
precorrin-2 C20-methyltransferase | S-Adenosyl-L-methionine + dihydrosirohydrochlorin -> S-Adenosyl-L-homocysteine + H+ + Precorrin 3 A | cytosol | 2.1.1.130 | 556259.3.3844.peg | -
precorrin-6A reductase | H+ + NADPH + Precorrin 6A -> NADP+ + Precorrin 6B | cytosol | 1.3.1.54 | 556259.3.3847_16_14.peg | -
precorrin-6Y C5,15-methyltransferase (decarboxylating) | 2 S-Adenosyl-L-methionine + Precorrin 6B -> 2 S-Adenosyl-L-homocysteine + CO2 + 2 H+ + Precorrin 8 | cytosol | 2.1.1.132 | 556259.3.3840_22_18.peg | -
precorrin-8X methylmutase | H+ + Precorrin 8 -> Hydrogenobyrinate | cytosol | 5.4.1.2 | 556259.3.3841_8_25.peg | -
Hydrogenobyrinate  <=> Hydrogenobyrinate a,c diamide | 2 ATP + 2 L-glutamine + H2O + Hydrogenobyrinate -> 2 ADP + 2 L-glutamate + H+ + Hydrogenobyrinate a,c diamide + Diphosphate | cytosol | 6.3.5.9, 6.3.5.11 | 556259.3.3839_28.peg | -
alpha-ribazole 5-phosphate phosphatase | N1-(5-Phospho-alpha-D-ribosyl)-5,6-dimethylbenzimidazole + H2O -> phosphate + N1-(alpha-D-ribosyl)-5,6-dimethylbenzimidazole | cytosol | 3.1.3.- | 556259.3.peg.3834 | -
sirohydrochlorin cobaltochelatase, irreversible | Co2+ + sirohydrochlorin -> cobalt-precorrin 2 + H+ | cytosol | 4.99.1.3 | 556259.3.3842_3.peg | -
threonine-phosphate decarboxylase | H+ + L-Threonine O-3-phosphate -> D-1-Aminopropan-2-ol O-phosphate + CO2 | cytosol | 4.1.1.81 | 556259.3.3836.peg | -